# Photosynthesis > photophosphorylation > photosystem II > assembly > assembly factor (HCF106)

Organism: Carpinus fangiana
Source: MapMan bin assignment (PLAZA 5.0)

Genes assigned to this bin (1):
- Cfa016268

Identifier: 1.1.1.3.4
Parent bin: Photosynthesis > photophosphorylation > photosystem II > assembly
